DNA replication in Oxalobacter formigenes OXCC13

Class: Genetic information processing. Proteins placed by automatic annotation (unreviewed entries).

Member: ribonucleoside-diphosphate reductase (EC 1.17.4.1). Genes: OFBG_00018 (C3XCY1)
  a 2'-deoxyribonucleoside 5'-diphosphate + [thioredoxin]-disulfide + H2O = a ribonucleoside 5'-diphosphate + [thioredoxin]-dithiol [RHEA:23252]
Other members. Genes: OFBG_00019 (C3XCY2)
